Organism: Victivallis lenta. Proteins placed by automatic annotation (unreviewed entries).

Member: tRNA (guanine(46)-N(7))-methyltransferase (EC 2.1.1.33). Genes: trmB (FYJ85_12100, A0A844G5A7)
  guanosine(46) in tRNA + S-adenosyl-L-methionine = N(7)-methylguanosine(46) in tRNA + S-adenosyl-L-homocysteine [RHEA:42708]

Pathway: N(7)-methylguanine-tRNA biosynthesis (trna modification) in Victivallis lenta.
